Pathway: Two-component system - Segatella copri
KEGG pathway pcoi02020
Organism: Segatella copri (Prokaryotes > Bacteria > Bacteroidota > Segatella)
Projected from a reference pathway through KEGG orthologs, so not all of it need apply to this organism.
Only part of this genome's gene assignments is listed here.
Class: Environmental Information Processing > Signal transduction

Two-component signal transduction systems enable bacteria to sense, respond, and adapt to changes in their environment or in their intracellular state. Each two-component system consists of a sensor protein-histidine kinase (HK) and a response regulator (RR). In the prototypical two-component pathway, the sensor HK phosphorylates its own conserved His residue in response to a signal(s) in the environment. Subsequently, the phosphoryl group of HK is transferred onto a specific Asp residue on the RR. The activated RR can then effect changes in cellular physiology, often by regulating gene expression. Two-component pathways thus often enable cells to sense and respond to stimuli by inducing changes in transcription.

## Interactions and regulation (reference wiring, genes placed by orthology)
Orthophosphate is linked to LK433_02355 [phoR] (relation type not given).

## Genes
cydB (LK433_06245): cytochrome bd ubiquinol oxidase subunit II [K00426; EC 7.1.1.7]
LK433_05970: pectinesterase family protein [K01051; EC 3.1.1.11]
LK433_08570: GDSL-type esterase/lipase family protein [K01051; EC 3.1.1.11]
LK433_11790: glycoside hydrolase family 5 protein [K01179; EC 3.2.1.4]
LK433_07175: polysaccharide biosynthesis/export family protein [K01991]
dnaA (LK433_13085): chromosomal replication initiator protein [K02313]
rpoN (LK433_02325): RNA polymerase sigma-54 factor [K03092]
LK433_02355: HAMP domain-containing histidine kinase [K07636; EC 2.7.13.3]
LK433_13810: TolC family protein [K12340]
LK433_11930: polysaccharide biosynthesis tyrosine autokinase [K16692; EC 2.7.10.3]
